Glyoxylate and dicarboxylate metabolism - Gasterosteus aculeatus (three-spined stickleback)
KEGG pathway gat00630
Organism: Gasterosteus aculeatus (three-spined stickleback) (Eukaryotes > Animals > Fishes > other Teleostei)
The steps and any description are KEGG's general ones. This genome's genes are matched to them by orthology.
Class: Metabolism > Carbohydrate metabolism

## Propanoyl-CoA metabolism, propanoyl-CoA => succinyl-CoA (module M00741, complete in this genome)
1. Propanoyl-CoA => (S)-Methylmalonyl-CoA. ATP + Propanoyl-CoA + HCO3- <=> ADP + Orthophosphate + (S)-Methylmalonyl-CoA (R01859, EC 6.4.1.3). Catalysed by propionyl-CoA carboxylase alpha subunit: pcca (120820525); propionyl-CoA carboxylase beta subunit: pccb (120832841).
2. (S)-Methylmalonyl-CoA => (R)-Methylmalonyl-CoA. (R)-Methylmalonyl-CoA <=> (S)-Methylmalonyl-CoA (R02765, EC 5.1.99.1). Catalysed by methylmalonyl-CoA/ethylmalonyl-CoA epimerase: mcee (120831203).
3. (R)-Methylmalonyl-CoA <=> Succinyl-CoA (R00833, EC 5.4.99.2). Catalysed by methylmalonyl-CoA mutase: mut (120807727).

## Photorespiration (module M00532, partly present)
1. D-Ribulose 1,5-bisphosphate => 2-Phosphoglycolate + 3-Phospho-D-glycerate. Reaction R03140. No gene is listed for this step.
2. 2-Phosphoglycolate => Glycolate. 2-Phosphoglycolate + H2O <=> Glycolate + Orthophosphate (R01334, EC 3.1.3.18). Catalysed by phosphoglycolate phosphatase: 120818845.
3. Glycolate + Oxygen <=> Glyoxylate + Hydrogen peroxide (R00475, EC 1.1.3.15). Catalysed by (S)-2-hydroxy-acid oxidase: hao1 (120827380).
4. Hydrogen peroxide => Oxygen. 2 Hydrogen peroxide <=> Oxygen + 2 H2O (R00009, EC 1.11.1.6). Catalysed by catalase: cat (120809762).
5. From the product of step 3: Glyoxylate + L-Glutamate => 2-Oxoglutarate + Glycine. Glycine + 2-Oxoglutarate <=> Glyoxylate + L-Glutamate (R00372, EC 2.6.1.44). Catalysed by alanine-glyoxylate transaminase / serine-glyoxylate transaminase / serine-pyruvate transaminase: agxta (120823713), agxtb (120815749).
Alternative to step 5: Glyoxylate => Glycine. L-Alanine + Glyoxylate <=> Pyruvate + Glycine (R00369, EC 2.6.1.44). Catalysed by alanine-glyoxylate transaminase / serine-glyoxylate transaminase / serine-pyruvate transaminase: agxta, agxtb.
6. Glycine => L-Serine. 5,10-Methylenetetrahydrofolate + Glycine + H2O <=> Tetrahydrofolate + L-Serine (R00945, EC 2.1.2.1). Catalysed by glycine hydroxymethyltransferase: shmt2 (120835230), shmt1 (120827416).
7. L-Serine + Glyoxylate <=> Hydroxypyruvate + Glycine (R00588, EC 2.6.1.45). Catalysed by alanine-glyoxylate transaminase / serine-glyoxylate transaminase / serine-pyruvate transaminase: agxta, agxtb.
8. Hydroxypyruvate => D-Glycerate. D-Glycerate + NAD+ <=> Hydroxypyruvate + NADH + H+ (R01388, EC 1.1.1.81). Catalysed by glyoxylate/hydroxypyruvate reductase: grhpra (120816868), grhprb (120825620). Alternatively: D-Glycerate + NADP+ <=> Hydroxypyruvate + NADPH + H+ (R01392, EC 1.1.1.79, 1.1.1.81). Catalysed by glyoxylate/hydroxypyruvate reductase: grhpra, grhprb.
9. D-Glycerate => 3-Phospho-D-glycerate. Reaction R01514. No gene is listed for this step.
10. From the product of step 7: Glycine => Ammonia. Glycine + Tetrahydrofolate + NAD+ <=> 5,10-Methylenetetrahydrofolate + Ammonia + CO2 + NADH + H+ (R01221, EC 1.4.1.27). Catalysed by glycine cleavage system P protein (glycine dehydrogenase): gldc (120830371); dihydrolipoyl dehydrogenase: dldh (120808593); glycine cleavage system T protein (aminomethyltransferase): amt (120829029); glycine cleavage system H protein: gcshb (120834015), 120808790, 120812243.

## Glyoxylate cycle (module M00012, partly present)
1. Acetyl-CoA + Oxaloacetate <=> Citrate. Citrate + CoA <=> Acetyl-CoA + H2O + Oxaloacetate (R00351, EC 2.3.3.1). Catalysed by citrate synthase: cs (120829756).
2. Citrate <=> cis-Aconitate. Citrate <=> cis-Aconitate + H2O (R01325, EC 4.2.1.3). Catalysed by aconitate hydratase: aco2 (120819866), aco1 (120821601), 120828389.
3. cis-Aconitate <=> Isocitrate. Isocitrate <=> cis-Aconitate + H2O (R01900, EC 4.2.1.3). Catalysed by aconitate hydratase: aco2, aco1, 120828389.
4. Isocitrate => Glyoxylate. Reaction R00479. No gene is listed for this step.
5. Acetyl-CoA + Glyoxylate => (S)-Malate. Reaction R00472 or R00473 then R10612. No gene is listed for this step.
6. (S)-Malate <=> Oxaloacetate. (S)-Malate + NAD+ <=> Oxaloacetate + NADH + H+ (R00342, EC 1.1.1.37). Catalysed by malate dehydrogenase: 120825091, 120815452; malate dehydrogenase: mdh2 (120810185).

## Further reactions
Acetyl-CoA => Acetoacetyl-CoA. 2 Acetyl-CoA <=> CoA + Acetoacetyl-CoA (R00238, EC 2.3.1.9). Catalysed by acetyl-CoA C-acetyltransferase: acat1 (120822708), acat2 (120808462).
(2S)-Ethylmalonyl-CoA <=> (2R)-Ethylmalonyl-CoA (R09979, EC 5.1.99.1). Catalysed by methylmalonyl-CoA/ethylmalonyl-CoA epimerase: mcee.
Glycolate <=> Glyoxylate. Glycolate + NADP+ <=> Glyoxylate + NADPH + H+ (R00465, EC 1.1.1.79). Catalysed by glyoxylate/hydroxypyruvate reductase: grhpra, grhprb.
L-Glutamate => L-Glutamine. ATP + L-Glutamate + Ammonia <=> ADP + Orthophosphate + L-Glutamine (R00253, EC 6.3.1.2). Catalysed by glutamine synthetase: 120832202, glulb (120823520), glula (120815771).
Hydroxypyruvate <=> 2-Hydroxy-3-oxopropanoate (R01394, EC 5.3.1.22). Catalysed by hydroxypyruvate isomerase: hyi (120824180).
D-Glycerate => 2-Phospho-D-glycerate. D-Glycerate + ATP <=> 2-Phospho-D-glycerate + ADP (R08572, EC 2.7.1.165). Catalysed by glycerate 2-kinase: glyctk (120835607).
Acetate => Acetyl-CoA. ATP + Acetate + CoA <=> AMP + Diphosphate + Acetyl-CoA (R00235, EC 6.2.1.1). Catalysed by acetyl-CoA synthetase: acss1 (120808492), 120820847, acss2 (120828824), acss2l (120815661).
4-Hydroxy-2-oxoglutarate <=> Pyruvate + Glyoxylate (R00470, EC 4.1.3.16). Catalysed by 4-hydroxy-2-oxoglutarate aldolase: hoga1 (120813082).
N-Formylderivatives => Formate. L-Formylkynurenine + H2O <=> Formate + L-Kynurenine (R01959, EC 3.5.1.9). Catalysed by arylformamidase: afmid (120824816).

## Compounds on the reference map, across all species
Oxygen; CO2; Ammonia; Pyruvate; Acetyl-CoA; L-Glutamate; 2-Oxoglutarate; Hydrogen peroxide; Acetate; Oxaloacetate; Glycine; Succinate; Glyoxylate; Formate; L-Glutamine; L-Serine; Succinyl-CoA; Propanoyl-CoA; Glycerone phosphate; Butanoyl-CoA; (S)-Malate; Citrate; Glycolate; Hydroxypyruvate; 3-Phospho-D-glycerate; Oxalate; D-Glycerate; Glycolaldehyde; Isocitrate; Oxalyl-CoA; Acetoacetyl-CoA; cis-Aconitate; meso-Tartaric acid; 2-Phospho-D-glycerate; (S)-Methylmalonyl-CoA; Formyl-CoA; Crotonoyl-CoA; Pentanoyl-CoA; (R,R)-Tartaric acid; Dihydroxyfumarate; 2-Phosphoglycolate; 4-Hydroxy-2-oxoglutarate; 2-Hydroxy-3-oxopropanoate; D-Ribulose 1,5-bisphosphate; (R)-Methylmalonyl-CoA; Ethylene glycol; Mesaconate; 3-Ethylmalate; 3-Oxalomalate; 3-Propylmalate; Formyl phosphate; 2-Hydroxy-3-oxoadipate; 2-Hydroxy-3-oxosuccinate; trans-2,3-Epoxysuccinate; (R)-3-Hydroxybutanoyl-CoA; L-threo-3-Methylaspartate; L-Malyl-CoA; L-erythro-3-Methylmalyl-CoA; 2-Methylfumaryl-CoA; N-Formylderivatives; (2S)-Ethylmalonyl-CoA; (2S)-Methylsuccinyl-CoA; (2R)-Ethylmalonyl-CoA; D-Ribulose 1-phosphate

## Modules complete in this genome
Propanoyl-CoA metabolism, propanoyl-CoA => succinyl-CoA (M00741)
Glycine cleavage system (M00621)

## Related pathways
Glycolysis / Gluconeogenesis; Citrate cycle (TCA cycle); Pentose phosphate pathway; Ascorbate and aldarate metabolism; Fatty acid degradation; Purine metabolism; Alanine, aspartate and glutamate metabolism; Glycine, serine and threonine metabolism; Pyruvate metabolism; Vitamin B6 metabolism; Nitrogen metabolism
